L-tryptophan degradation via kynurenine pathway in Aquitalea aquatica

Class: Amino-acid degradation. Proteins placed by automatic annotation (unreviewed entries).

Sub-pathway: L-kynurenine from L-tryptophan
Step 2 of 2: arylformamidase (EC 3.5.1.9). Genes: kynB (H2Z84_09680, A0A838Y7U6)
  N-formyl-L-kynurenine + H2O = L-kynurenine + formate + H(+) [RHEA:13009]
